# Pentose phosphate pathway - Hypericibacter terrae
KEGG pathway htq00030
Organism: Hypericibacter terrae (Prokaryotes > Bacteria > Alphaproteobacteria > Hypericibacter)
The steps and any description are KEGG's general ones. This genome's genes are matched to them by orthology.
Class: Metabolism > Carbohydrate metabolism

Pentose phosphate pathway (Pentose phosphate cycle) (module M00004, complete in this genome)
1) beta-D-Glucose 6-phosphate => D-Glucono-1,5-lactone 6-phosphate. beta-D-Glucose 6-phosphate + NADP+ <=> D-Glucono-1,5-lactone 6-phosphate + NADPH + H+ (R02736, EC 1.1.1.363, 1.1.1.49). Catalysed by glucose-6-phosphate 1-dehydrogenase: zwf (FRZ44_15100). Alternatively: beta-D-Glucose 6-phosphate + NAD+ <=> D-Glucono-1,5-lactone 6-phosphate + NADH + H+ (R10907, EC 1.1.1.363). Catalysed by glucose-6-phosphate 1-dehydrogenase: zwf.
2) D-Glucono-1,5-lactone 6-phosphate => 6-Phospho-D-gluconate. D-Glucono-1,5-lactone 6-phosphate + H2O <=> 6-Phospho-D-gluconate (R02035, EC 3.1.1.31). Catalysed by 6-phosphogluconolactonase: FRZ44_15130.
3) 6-Phospho-D-gluconate => D-Ribulose 5-phosphate. 6-Phospho-D-gluconate + NADP+ <=> D-Ribulose 5-phosphate + CO2 + NADPH + H+ (R01528, EC 1.1.1.44). Catalysed by 6-phosphogluconate dehydrogenase: gnd (FRZ44_15090). Alternatively: 6-Phospho-D-gluconate + NAD+ <=> D-Ribulose 5-phosphate + CO2 + NADH + H+ (R10221, EC 1.1.1.343). Catalysed by 6-phosphogluconate dehydrogenase: gnd.
4) D-Ribulose 5-phosphate <=> D-Xylulose 5-phosphate (R01529, EC 5.1.3.1). Catalysed by ribulose-phosphate 3-epimerase: FRZ44_53020.
5) From the product of step 3: D-Ribulose 5-phosphate <=> D-Ribose 5-phosphate. D-Ribose 5-phosphate <=> D-Ribulose 5-phosphate (R01056, EC 5.3.1.6). Catalysed by ribose 5-phosphate isomerase A: rpiA (FRZ44_15140); ribose 5-phosphate isomerase B: FRZ44_20570.
6) D-Ribose 5-phosphate + D-Xylulose 5-phosphate <=> Sedoheptulose 7-phosphate + D-Glyceraldehyde 3-phosphate. Sedoheptulose 7-phosphate + D-Glyceraldehyde 3-phosphate <=> D-Ribose 5-phosphate + D-Xylulose 5-phosphate (R01641, EC 2.2.1.1). Catalysed by transketolase: FRZ44_41330, FRZ44_03500, FRZ44_03510, tkt (FRZ44_15070).
7) Sedoheptulose 7-phosphate + D-Glyceraldehyde 3-phosphate <=> D-Erythrose 4-phosphate + D-Fructose 6-phosphate (R08575, EC 2.2.1.2). Catalysed by transaldolase: tal (FRZ44_48600), FRZ44_03360; transaldolase / glucose-6-phosphate isomerase: FRZ44_15080.
8) D-Erythrose 4-phosphate + D-Xylulose 5-phosphate <=> D-Fructose 6-phosphate + D-Glyceraldehyde 3-phosphate. D-Fructose 6-phosphate + D-Glyceraldehyde 3-phosphate <=> D-Erythrose 4-phosphate + D-Xylulose 5-phosphate (R01067, EC 2.2.1.1). Catalysed by transketolase: FRZ44_41330, FRZ44_03500, FRZ44_03510, tkt.
9) D-Fructose 6-phosphate <=> alpha-D-Glucose 6-phosphate. alpha-D-Glucose 6-phosphate <=> D-Fructose 6-phosphate (R13199, EC 5.3.1.9). Catalysed by glucose-6-phosphate isomerase: pgi (FRZ44_12490); transaldolase / glucose-6-phosphate isomerase: FRZ44_15080.
10) alpha-D-Glucose 6-phosphate <=> beta-D-Glucose 6-phosphate (R02739, EC 5.3.1.9). Catalysed by glucose-6-phosphate isomerase: pgi; transaldolase / glucose-6-phosphate isomerase: FRZ44_15080.

Further reactions
D-Fructose 6-phosphate => D-Fructose 1,6-bisphosphate. ATP + D-Fructose 6-phosphate <=> ADP + D-Fructose 1,6-bisphosphate (R00756, EC 2.7.1.11). Catalysed by ATP-dependent phosphofructokinase / diphosphate-dependent phosphofructokinase: pfkA (FRZ44_41640).
D-Fructose 1,6-bisphosphate <=> D-Glyceraldehyde 3-phosphate. D-Fructose 1,6-bisphosphate <=> Glycerone phosphate + D-Glyceraldehyde 3-phosphate (R01068, EC 4.1.2.13). Catalysed by fructose-bisphosphate aldolase, class I: FRZ44_52700; fructose-bisphosphate aldolase, class I: FRZ44_41390; fructose-bisphosphate aldolase / 2-amino-3,7-dideoxy-D-threo-hept-6-ulosonate synthase: FRZ44_21680.
D-Ribose 5-phosphate <=> 5-Phospho-alpha-D-ribose 1-diphosphate. ATP + D-Ribose 5-phosphate <=> AMP + 5-Phospho-alpha-D-ribose 1-diphosphate (R01049, EC 2.7.6.1). Catalysed by ribose-phosphate pyrophosphokinase: prsA (FRZ44_06330), prs (FRZ44_09530).
D-Fructose 6-phosphate <=> D-Fructose 1,6-bisphosphate. Diphosphate + D-Fructose 6-phosphate <=> Orthophosphate + D-Fructose 1,6-bisphosphate (R00764, EC 2.7.1.90). Catalysed by ATP-dependent phosphofructokinase / diphosphate-dependent phosphofructokinase: pfkA.
D-Fructose 1,6-bisphosphate => D-Fructose 6-phosphate. D-Fructose 1,6-bisphosphate + H2O <=> D-Fructose 6-phosphate + Orthophosphate (R00762, EC 3.1.3.11). Catalysed by fructose-1,6-bisphosphatase II / sedoheptulose-1,7-bisphosphatase: gplX (FRZ44_21230).
alpha-D-Glucose 6-phosphate <=> beta-D-Fructose 6-phosphate (R02740, EC 5.3.1.9). Catalysed by glucose-6-phosphate isomerase: pgi; transaldolase / glucose-6-phosphate isomerase: FRZ44_15080.
D-Gluconic acid => 6-Phospho-D-gluconate. ATP + D-Gluconic acid <=> ADP + 6-Phospho-D-gluconate (R01737, EC 2.7.1.12). Catalysed by gluconokinase: FRZ44_15120.
D-Glycerate => 2-Phospho-D-glycerate. D-Glycerate + ATP <=> 2-Phospho-D-glycerate + ADP (R08572, EC 2.7.1.165). Catalysed by glycerate 2-kinase: FRZ44_42050.
D-Glucono-1,5-lactone => D-Gluconic acid. D-Glucono-1,5-lactone + H2O <=> D-Gluconic acid (R01519, EC 3.1.1.17). Catalysed by gluconolactonase: FRZ44_43270, FRZ44_17590.
D-Ribose <=> D-Ribose 5-phosphate. ATP + D-Ribose <=> ADP + D-Ribose 5-phosphate (R01051, EC 2.7.1.15). Catalysed by ribokinase: rbsK (FRZ44_27310).
Deoxyribose <=> 2-Deoxy-D-ribose 5-phosphate. 2-Deoxy-D-ribose 5-phosphate + ADP <=> Deoxyribose + ATP (R02750, EC 2.7.1.15). Catalysed by ribokinase: rbsK.
D-Ribose 1,5-bisphosphate => 5-Phospho-alpha-D-ribose 1-diphosphate. D-Ribose 1,5-bisphosphate + ATP <=> 5-Phospho-alpha-D-ribose 1-diphosphate + ADP (R06836, EC 2.7.4.23). Catalysed by ribose 1,5-bisphosphokinase: phnN (FRZ44_28110), phnN (FRZ44_19410).
D-Glucosaminate-6-phosphate => 2-Dehydro-3-deoxy-6-phospho-D-gluconate. D-Glucosaminate-6-phosphate <=> 2-Dehydro-3-deoxy-6-phospho-D-gluconate + Ammonia (R10408, EC 4.3.1.29). Catalysed by D-glucosaminate-6-phosphate ammonia-lyase: selA (FRZ44_47100).

Modules complete in this genome
Pentose phosphate pathway (Pentose phosphate cycle) (M00004)
PRPP biosynthesis, ribose-5P => PRPP (M00005)
Pentose phosphate pathway, oxidative phase, glucose-6P => ribulose-5P (M00006)
Pentose phosphate pathway, non-oxidative phase, fructose-6P => ribose-5P (M00007)
